L-methionine biosynthesis via salvage pathway in Gluconacetobacter johannae

Class: Amino-acid biosynthesis. Proteins placed by automatic annotation (unreviewed entries).

Sub-pathway: S-methyl-5-thio-alpha-D-ribose 1-phosphate from S-methyl-5'-thioadenosine (phosphorylase route)
Step 1 of 1: S-methyl-5'-thioadenosine phosphorylase (EC 2.4.2.28). Genes: mtnP (HLH21_01260, A0A7W4J4G0)
  S-methyl-5'-thioadenosine + phosphate = 5-(methylsulfanyl)-alpha-D-ribose 1-phosphate + adenine [RHEA:11852]

Sub-pathway: L-methionine from S-methyl-5-thio-alpha-D-ribose 1-phosphate
Step 1 of 6: S-methyl-5-thioribose-1-phosphate isomerase (EC 5.3.1.23). Genes: mtnA (HLH21_00470, A0A7W4J454)
  5-(methylsulfanyl)-alpha-D-ribose 1-phosphate = 5-(methylsulfanyl)-D-ribulose 1-phosphate [RHEA:19989]
  5-deoxy-alpha-D-ribose 1-phosphate = 5-deoxy-D-ribulose 1-phosphate [RHEA:61296]
Step 2 of 6: methylthioribulose 1-phosphate dehydratase (EC 4.2.1.109). Genes: mtnB (HLH21_06305, A0A7W4P4X1)
  5-(methylsulfanyl)-D-ribulose 1-phosphate = 5-methylsulfanyl-2,3-dioxopentyl phosphate + H2O [RHEA:15549]
Step 3 of 6: acireductone synthase (EC 3.1.3.77). Genes: mtnC (HLH21_06295, A0A7W4P2V2)
  5-methylsulfanyl-2,3-dioxopentyl phosphate + H2O = 1,2-dihydroxy-5-(methylsulfanyl)pent-1-en-3-one + phosphate [RHEA:21700]
Step 5 of 6: acireductone dioxygenase (Ni(2+)-requiring) (EC 1.13.11.53); acireductone dioxygenase (Fe(2+)-requiring) (EC 1.13.11.54). Genes: mtnD (HLH21_06300, A0A7W4P305)
  1,2-dihydroxy-5-(methylsulfanyl)pent-1-en-3-one + O2 = 3-(methylsulfanyl)propanoate + CO + formate + 2 H(+) [RHEA:14161]
  1,2-dihydroxy-5-(methylsulfanyl)pent-1-en-3-one + O2 = 4-methylsulfanyl-2-oxobutanoate + formate + 2 H(+) [RHEA:24504]
